Propanoyl-CoA degradation in Thalassovita mangrovi

Class: Metabolic intermediate metabolism. Proteins placed by automatic annotation (unreviewed entries).

Sub-pathway: succinyl-CoA from propanoyl-CoA
Step 1 of 3: propionyl-CoA carboxylase (EC 6.4.1.3). Genes: GR167_14585 (A0A6L8LST9)
  propanoyl-CoA + hydrogencarbonate + ATP = (S)-methylmalonyl-CoA + ADP + phosphate + H(+) [RHEA:23720]
